TF network involved in salinity response

Organism: Oryza punctata
Source: Plant Reactome R-OPU-9766881

Inferred computationally, by protein orthology, from the curated rice pathway; names of forms and residue numbers follow that pathway's proteins.

Part of: Response to salinity

Steps (the source gives no order; links and order are inferred where one step's product is used by another):

1. Expression of OsNAC2
Outputs: OPUNC04G12870
Compartment: nucleoplasm
Next: step 2

2. Expression of OsWRKY21
Outputs: OPUNC01G34300
Compartment: nucleoplasm
Negative regulators: OPUNC04G12870

3. Expression of OsNAC3 in response to drought and salinity
Outputs: OsNAC3 (OPUNC07G07310)
Compartment: nucleoplasm
Positive regulators: ABA
Where:
  ABA = (+)-abscisate
Next: step 4

4. Expression of OsOFP14
Outputs: OPUNC05G15980
Compartment: nucleoplasm
Positive regulators: OsNAC3 (OPUNC07G07310)

5. Expression of OsSAPK1
Outputs: SAPK1 (OPUNC03G18840)
Compartment: nucleoplasm

6. Expression of DREB1A
Outputs: DREB1A (OPUNC09G15290)
Compartment: nucleoplasm

7. Expression of OsWRKY17
Outputs: OPUNC01G44450
Compartment: nucleoplasm

8. Expression of OsDREB2A
Outputs: DREB2A (OPUNC01G03970)
Compartment: nucleoplasm

9. Expression of MPK5
Outputs: MPK5 (OPUNC03G12710)
Compartment: nucleoplasm

10. Expression of MPK8
Outputs: MPK8 (OPUNC01G25550)
Compartment: nucleoplasm

11. Expression of MPK15
Outputs: MPK15 (OPUNC11G08990)
Compartment: nucleoplasm

12. Expression of ZFP179
Outputs: Homologues of ZFP179
Compartment: nucleoplasm
Where:
  Homologues of ZFP179 = any of OPUNC01G35440

13. Expression of RH2
Outputs: RH2 (OPUNC01G17850)
Compartment: nucleoplasm

14. Expression of OsERF096
Outputs: OPUNC10G17040
Compartment: nucleoplasm

15. Expression of OsERF101 (OsRAP2.6)
Outputs: OPUNC04G09060
Compartment: nucleoplasm
Positive regulators: OPUNC03G05880

16. Expression of SNAC2 (OsNAC6)
Outputs: SNAC2 (OsNAC6) (OPUNC01G38300)
Compartment: nucleoplasm
Positive regulators: sodium chloride

17. Transcription of OsAP37 in response to salt stress
Outputs: OPUNC04G12090
Compartment: extracellular region
Positive regulators: OPUNC05G14870 [nucleoplasm]

18. Expression of OsAB15
Outputs: ABI5 (OPUNC01G36800)
Compartment: nucleoplasm

19. Expression of OsWRKY13
Outputs: OPUNC01G29980
Compartment: nucleoplasm

20. Expression of ACA7
Outputs: ACA7 (OPUNC05G19130)
Compartment: plasma membrane
Negative regulators: OPUNC05G14870 [nucleoplasm]

21. Transcription of OsNAC1/OMTN1 in response to salinity
Outputs: OPUNC02G19580
Compartment: nucleoplasm

22. Transcription of ONAC131 in response to salinity
Outputs: Homologues of ONAC131
Compartment: nucleoplasm
Positive regulators: OPUNC08G13450
Where:
  Homologues of ONAC131 = any of OPUNC11G01330, OPUNC12G01370

23. Expression of NAC39 in response to drought and salinity
Outputs: OPUNC03G15440
Compartment: nucleoplasm
Positive regulators: SNAC1-TF (OPUNC03G35740)

Members (28): OPUNC01G03970, OPUNC01G17850, OPUNC01G25550, OPUNC01G29980, OPUNC01G34300, OPUNC01G35440, OPUNC01G36800, OPUNC01G38300, OPUNC01G44450, OPUNC02G19580, OPUNC03G05880, OPUNC03G12710, OPUNC03G15440, OPUNC03G18840, OPUNC03G35740, OPUNC04G09060, OPUNC04G12090, OPUNC04G12870, OPUNC05G14870, OPUNC05G15980, OPUNC05G19130, OPUNC07G07310, OPUNC08G13450, OPUNC09G15290, OPUNC10G17040, OPUNC11G01330, OPUNC11G08990, OPUNC12G01370